# Methane metabolism - Planococcus antarcticus
KEGG pathway pana00680
Organism: Planococcus antarcticus (Prokaryotes > Bacteria > Bacilli > Planococcus)
The steps and any description are KEGG's general ones. This genome's genes are matched to them by orthology.
Class: Metabolism > Energy metabolism

Methane is metabolized principally by methanotrophs and methanogens in the global carbon cycle. Methanotrophs consume methane as the only source of carbon, while methanogens produce methane as a metabolic byproduct. Methylotrophs, which are microorganisms that can obtain energy for growth by oxidizing one-carbon compounds, such as methanol and methane, are situated between methanotrophs and methanogens. Methanogens can obtain energy for growth by converting a limited number of substrates to methane under anaerobic conditions. Three types of methanogenic pathways are known: CO2 to methane, methanol to methane, and acetate to methane. Methanogens use 2-mercaptoethanesulfonate (CoM; coenzyme M) as the terminal methyl carrier in methanogenesis and have four enzymes for CoM biosynthesis. Coenzyme B-Coenzyme M heterodisulfide reductase (Hdr), requiring for the final reaction steps of methanogenic pathway, is divided into two types: cytoplasmic HdrABC in most methanogens and membrane-bound HdrED in Methanosarcina species. In methanotrophs and methyltrophs methane is oxidized to form formaldehyde, which is at the diverging point for further oxidation to CO2 for energy source and assimilation for biosynthesis. There are three pathways that convert formaldehyde to C2 or C3 compounds: serine pathway, ribulose monophosphate pathway, and xylulose monophosphate pathway. The first two pathways are found in prokaryotes and the third is found in yeast. As a special case of methylotrophs, various amines can be used as carbon sources in trimethylamine metabolism.

Formaldehyde assimilation, ribulose monophosphate pathway (module M00345, complete in this genome)
1. D-Ribulose 5-phosphate + Formaldehyde <=> D-arabino-Hex-3-ulose 6-phosphate (R05338, EC 4.1.2.43). Catalysed by 3-hexulose-6-phosphate synthase: BBH88_04830, BBH88_17520.
2. D-arabino-Hex-3-ulose 6-phosphate <=> D-Fructose 6-phosphate (R05339, EC 5.3.1.27). Catalysed by 6-phospho-3-hexuloisomerase: BBH88_04825, BBH88_17515.
3. D-Fructose 6-phosphate => D-Fructose 1,6-bisphosphate. ATP + D-Fructose 6-phosphate <=> ADP + D-Fructose 1,6-bisphosphate (R00756, EC 2.7.1.11). Catalysed by 6-phosphofructokinase 1: BBH88_14365.
4. D-Fructose 1,6-bisphosphate <=> D-Glyceraldehyde 3-phosphate. D-Fructose 1,6-bisphosphate <=> Glycerone phosphate + D-Glyceraldehyde 3-phosphate (R01068, EC 4.1.2.13). Catalysed by fructose-bisphosphate aldolase, class I: BBH88_17220; fructose-bisphosphate aldolase, class II: BBH88_06840.

Serine biosynthesis, glycerate-3P => serine (module M00020, partly present)
1. 3-Phospho-D-glycerate => 3-Phosphonooxypyruvate. 3-Phospho-D-glycerate + NAD+ <=> 3-Phosphonooxypyruvate + NADH + H+ (R01513, EC 1.1.1.95). Catalysed by D-3-phosphoglycerate dehydrogenase / 2-oxoglutarate reductase: BBH88_05865, BBH88_12260.
2. 3-Phosphonooxypyruvate => O-Phospho-L-serine. Reaction R04173. No gene is listed for this step.
3. O-Phospho-L-serine => L-Serine. O-Phospho-L-serine + H2O <=> L-Serine + Orthophosphate (R00582, EC 3.1.3.3). Catalysed by phosphoserine phosphatase: BBH88_05870.

Further reactions
  Glycine => L-Serine. 5,10-Methylenetetrahydrofolate + Glycine + H2O <=> Tetrahydrofolate + L-Serine (R00945, EC 2.1.2.1). Catalysed by glycine hydroxymethyltransferase: BBH88_06905.
  2-Phospho-D-glycerate <=> Phosphoenolpyruvate. 2-Phospho-D-glycerate <=> Phosphoenolpyruvate + H2O (R00658, EC 4.2.1.11). Catalysed by enolase 1/2/3: BBH88_15505.
  Oxaloacetate => (S)-Malate. (S)-Malate + NAD+ <=> Oxaloacetate + NADH + H+ (R00342, EC 1.1.1.37). Catalysed by malate dehydrogenase: BBH88_14340.
  Acetate <=> Acetyl-CoA. ATP + Acetate + CoA <=> AMP + Diphosphate + Acetyl-CoA (R00235, EC 6.2.1.1). Catalysed by acetyl-CoA synthetase: BBH88_06315, BBH88_14565.
  (2R)-3-Sulfolactate => 3-Sulfopyruvate. (2R)-3-Sulfolactate + NAD+ <=> 3-Sulfopyruvate + NADH + H+ (R07136, EC 1.1.1.37). Catalysed by malate dehydrogenase: BBH88_14340.
  D-Fructose 1,6-bisphosphate => D-Fructose 6-phosphate. D-Fructose 1,6-bisphosphate + H2O <=> D-Fructose 6-phosphate + Orthophosphate (R00762, EC 3.1.3.11). Catalysed by fructose-1,6-bisphosphatase II: BBH88_06855; fructose-1,6-bisphosphatase III: BBH88_12695.
  L-Serine => 5,10-Methylenetetrahydromethanopterin. L-Serine + 5,6,7,8-Tetrahydromethanopterin <=> 5,10-Methylenetetrahydromethanopterin + Glycine + H2O (R09099, EC 2.1.2.1). Catalysed by glycine hydroxymethyltransferase: BBH88_06905.
  2-Phospho-D-glycerate <=> 3-Phospho-D-glycerate (R01518, EC 5.4.2.11, 5.4.2.12). Catalysed by 2,3-bisphosphoglycerate-dependent phosphoglycerate mutase: BBH88_05720; 2,3-bisphosphoglycerate-independent phosphoglycerate mutase: BBH88_15510; 2,3-bisphosphoglycerate-dependent phosphoglycerate mutase: BBH88_03685.
  Formate => CO2. Formate + NAD+ <=> H+ + CO2 + NADH (R00519, EC 1.17.1.9). Catalysed by formate dehydrogenase major subunit: BBH88_11730.
  S-(Hydroxymethyl)glutathione => S-Formylglutathione. S-(Hydroxymethyl)glutathione + NAD+ <=> S-Formylglutathione + NADH + H+ (R06983, EC 1.1.1.284). Catalysed by S-(hydroxymethyl)glutathione dehydrogenase / alcohol dehydrogenase: BBH88_06395.

Compounds on the reference map, across all species
CO2; Pyruvate; Acetyl-CoA; Acetate; Oxaloacetate; Glycine; Glyoxylate; Formate; L-Serine; Formaldehyde; Phosphoenolpyruvate; L-Tyrosine; D-Fructose 6-phosphate; Tetrahydrofolate; Glycerone phosphate; D-Glyceraldehyde 3-phosphate; Methanol; 5,10-Methylenetetrahydrofolate; (S)-Malate; Hydroxypyruvate; Glycerone; 3-Phospho-D-glycerate; D-Ribulose 5-phosphate; Methylamine; Acetyl phosphate; D-Xylulose 5-phosphate; CO; D-Glycerate; 2-Oxoadipate; D-Fructose 1,6-bisphosphate; Tyramine; Dimethylamine; Trimethylamine; Sulfoacetaldehyde; 2-Phospho-D-glycerate; Methanofuran; Coenzyme F420; Formylmethanofuran; O-Phospho-L-serine; S-Formylglutathione; N-Methyl-L-glutamate; Reduced coenzyme F420; Trimethylamine N-oxide; 5,6,7,8-Tetrahydromethanopterin; 5-Formyl-5,6,7,8-tetrahydromethanopterin; Methane; 3-Phosphonooxypyruvate; Coenzyme M; 2-(Methylthio)ethanesulfonate; 5,10-Methenyltetrahydromethanopterin; L-Malyl-CoA; 5,10-Methylenetetrahydromethanopterin; 5-Methyl-5,6,7,8-tetrahydromethanopterin; Coenzyme B; 5-Amino-6-(1-D-ribitylamino)uracil; Coenzyme M 7-mercaptoheptanoylthreonine-phosphate heterodisulfide; 3-Sulfopyruvate; D-arabino-Hex-3-ulose 6-phosphate; (2R)-O-Phospho-3-sulfolactate; (2R)-3-Sulfolactate; S-(Hydroxymethyl)glutathione; (R)-(Homo)2-citrate; 2-Oxopimelate; 2-Oxosuberate; 7-Oxoheptanoic acid; 7-Mercaptoheptanoic acid; 7-Mercaptoheptanoylthreonine; (-)-threo-Iso(homo)2-citrate; (R)-(Homo)3-citrate; (-)-threo-Iso(homo)3-citrate; 5-Methyl-H4SPT; Tetrahydrosarcinapterin; Coenzyme F420-3; Coenzyme F420-1; Coenzyme F420-0; 7,8-Didemethyl-8-hydroxy-5-deazariboflavin; (2S)-Lactyl-2-diphospho-5'-guanosine; (2S)-2-Phospholactate; cis-(Homo)2-aconitate; cis-(Homo)3-aconitate; gamma-Glutamyltyramine; (5-Formylfuran-3-yl)methyl phosphate; [5-(Aminomethyl)furan-3-yl]methyl phosphate; [5-(Aminomethyl)furan-3-yl]methyl diphosphate; (4-{4-[2-(gamma-L-Glutamylamino)ethyl]phenoxymethyl}furan-2-yl)methanamine; 5-Amino-5-(4-hydroxybenzyl)-6-(D-ribitylimino)-5,6-dihydrouracil; Dehydro coenzyme F420-0; Enolpyruvoyl-2-diphospho-5'-guanosine

Modules complete in this genome
  Formaldehyde assimilation, ribulose monophosphate pathway (M00345)

Related pathways
  Glycolysis / Gluconeogenesis; Pentose phosphate pathway; Glycine, serine and threonine metabolism; Lysine biosynthesis; Glyoxylate and dicarboxylate metabolism; Riboflavin metabolism; Folate biosynthesis; Nitrogen metabolism; Sulfur metabolism
